Pyrimidine degradation in Zobellella denitrificans F13-1

Genome GCF_002407485.1 (Gammaproteobacteria); 6 of 7 orthologous groups present.

- SsuD, Pyrimidine monooxygenase RutA (COG2141; EC 1.14.99.46): AN401_RS10825 (WP_096779351.1, 331 aa)
- PncA, Ureidoacrylate amidohydrolase (COG1335; EC 3.5.1.110): AN401_RS15335 (WP_094038249.1, 216 aa), AN401_RS17265 (WP_094038439.1, 208 aa)
- RidA, Enamine deaminase RidA (COG0251; EC 3.5.99.10): AN401_RS01675 (WP_094040571.1, 127 aa), AN401_RS04120 (WP_096778614.1, 121 aa), AN401_RS19425 (WP_096780242.1, 116 aa)
- NfnB, Malonic semialdehyde reductase (COG0778; EC 1.1.1.298): AN401_RS07610 (WP_096780325.1, 241 aa), AN401_RS10795 (WP_094041061.1, 183 aa)
- RutF, NADH-flavin reductase (COG1853; EC 1.5.1.42): AN401_RS14765 (WP_198401741.1, 176 aa)
- UraA, Xanthine/uracil permease (COG2233): AN401_RS10410 (WP_094040788.1, 470 aa), AN401_RS13555 (WP_094039245.1, 422 aa), AN401_RS16870 (WP_094040902.1, 473 aa), AN401_RS18900 (WP_094041196.1, 452 aa)
Not found in this genome: YdfG (COG4221)
